Organism: Rattus norvegicus (translated from human by orthology)

Regulation collected from pathway and interaction resources:
1. Ndufaf2 acts on [this gene product] [ACSN, IntAct; PMID 15526035, 16200211, 16218961, 17344420, 20025615, 20816094, 34819669]
2. Foxp3 regulates transcription of [this gene product] [HTRIdb; PMID 20554955]
3. Binding partners, no direction known: Elac2 [HPRD, SPIKE; PMID 16169070]; Prkab1 [HPRD, SPIKE; PMID 16169070]

Target: Ndufa7
Identifier: A9UMV9